# Folate biosynthesis - Agromyces endophyticus
KEGG pathway aeg00790
Organism: Agromyces endophyticus (Prokaryotes > Bacteria > Actinomycetota > Agromyces)
The steps and any description are KEGG's general ones. This genome's genes are matched to them by orthology.
Only part of this genome's gene assignments is listed here.
Class: Metabolism > Metabolism of cofactors and vitamins

[Reactions]
  6-(Hydroxymethyl)-7,8-dihydropterin => 6-Hydroxymethyl-7,8-dihydropterin diphosphate. ATP + 6-(Hydroxymethyl)-7,8-dihydropterin <=> AMP + 6-Hydroxymethyl-7,8-dihydropterin diphosphate (R03503, EC 2.7.6.3). Catalysed by 2-amino-4-hydroxy-6-hydroxymethyldihydropteridine diphosphokinase: folK (MUN74_12885).
  6-(Hydroxymethyl)-7,8-dihydropterin => Dihydropteroate. 6-(Hydroxymethyl)-7,8-dihydropterin + 4-Aminobenzoate <=> Dihydropteroate + H2O (R03066, EC 2.5.1.15). Catalysed by dihydropteroate synthase: folP (MUN74_12875).
  6-Hydroxymethyl-7,8-dihydropterin diphosphate => Dihydropteroate. 6-Hydroxymethyl-7,8-dihydropterin diphosphate + 4-Aminobenzoate <=> Diphosphate + Dihydropteroate (R03067, EC 2.5.1.15). Catalysed by dihydropteroate synthase: folP.
  GTP => 2,5-Diamino-6-(5-phospho-D-ribosylamino)pyrimidin-4(3H)-one. GTP + 4 H2O <=> Formate + 2,5-Diamino-6-(5-phospho-D-ribosylamino)pyrimidin-4(3H)-one + 2 Orthophosphate (R00425, EC 3.5.4.25). Catalysed by 3,4-dihydroxy 2-butanone 4-phosphate synthase / GTP cyclohydrolase II: ribA (MUN74_03005).
